Nitrate reduction (assimilation) in Sporothrix schenckii ATCC 58251

Class: Nitrogen metabolism. Proteins placed by automatic annotation (unreviewed entries).

Member: nitrite reductase [NAD(P)H] (EC 1.7.1.4); nitrite reductase (NADH) (EC 1.7.1.15). Genes: HMPREF1624_05555 (U7PP56)
  NH4(+) + 3 NAD(+) + 2 H2O = nitrite + 3 NADH + 5 H(+) [RHEA:24628]
  NH4(+) + 3 NADP(+) + 2 H2O = nitrite + 3 NADPH + 5 H(+) [RHEA:24632]
